Pathway: Mismatch repair - Entomospira culicis
KEGG pathway ecul03430
Organism: Entomospira culicis (Prokaryotes > Bacteria > Spirochaetota > Entomospira)
Genes are placed on KEGG's reference pathway by orthology. The organism may not use every step.
Only part of this genome's gene assignments is listed here.
Class: Genetic Information Processing > Replication and repair

DNA mismatch repair (MMR) is a highly conserved biological pathway that plays a key role in maintaining genomic stability. MMR corrects DNA mismatches generated during DNA replication, thereby preventing mutations from becoming permanent in dividing cells. MMR also suppresses homologous recombination and was recently shown to play a role in DNA damage signaling. Defects in MMR are associated with genome-wide instability, predisposition to certain types of cancer including HNPCC, resistance to certain chemotherapeutic agents, and abnormalities in meiosis and sterility in mammalian systems. The Escherichia coli MMR pathway has been extensively studied and is well characterized. In E. coli, the mismatch-activated MutS-MutL-ATP complex licenses MutH to incise the nearest unmethylated GATC sequence. UvrD and an exonuclease generate a gap. This gap is filled by pol III and DNA ligase. The GATC sites are then methylated by Dam. Several human MMR proteins have been identified based on their homology to E. coli MMR proteins. These include human homologs of MutS and MutL. Although E. coli MutS and MutL proteins are homodimers, human MutS and MutL homologs are heterodimers. The role of hemimethylated dGATC sites as a signal for strand discrimination is not conserved from E. coli to human. Human MMR is presumed to be nick-directed in vivo, and is thought to discriminate daughter and template strands using a strand-specific nick.

Genes:
  PVA46_02575: hypothetical protein [K01972; EC 6.5.1.2]
  dnaE (PVA46_02835): DNA polymerase III subunit alpha [K02337; EC 2.7.7.7]
  dnaN (PVA46_07675): DNA polymerase III subunit beta [K02338; EC 2.7.7.7]
  PVA46_00730: hypothetical protein [K02340; EC 2.7.7.7]
  dnaX (PVA46_07645): DNA polymerase III subunit gamma\/tau [K02343; EC 2.7.7.7]
  ssb (PVA46_05495): single-stranded DNA-binding protein [K03111]
  mutS (PVA46_04755): DNA mismatch repair protein MutS [K03555]
  mutL (PVA46_01255): DNA mismatch repair endonuclease MutL [K03572]
  PVA46_01805: ATP-dependent helicase [K03657; EC 5.6.2.4]
  PVA46_02490: 3'-5' exonuclease [K03657; EC 5.6.2.4]
  PVA46_04730: DNA adenine methylase [K06223; EC 2.1.1.72]
  PVA46_04775: DHH family phosphoesterase [K07462; EC 3.1.-.-]
